Organism: Medicago truncatula
Source: MapMan bin assignment (PLAZA 5.0)

Genes assigned to this bin (2):
- Medtr5g019460
- Medtr8g078070

MapMan bin: Secondary metabolism > terpenoids > isoprenyl diphosphate biosynthesis > isoprenyl diphosphate synthase (IDS)
Identifier: 9.1.3.3
Parent bin: Secondary metabolism > terpenoids > isoprenyl diphosphate biosynthesis
